Coenzyme A biosynthesis in Mycoavidus cysteinexigens

Class: Cofactor biosynthesis. Proteins placed by automatic annotation (unreviewed entries).

Sub-pathway: CoA from (R)-pantothenate
Step 1 of 5: pantothenate kinase (EC 2.7.1.33). Genes: coaX (MCB1EB_2246, A0A2Z6EYB8)
  (R)-pantothenate + ATP = (R)-4'-phosphopantothenate + ADP + H(+) [RHEA:16373]
Step 3 of 5: phosphopantothenoylcysteine decarboxylase (EC 4.1.1.36); phosphopantothenate--cysteine ligase (CTP) (EC 6.3.2.5). Genes: coaBC (MCB1EB_2031, A0A2Z6EXR9)
  N-[(R)-4-phosphopantothenoyl]-L-cysteine + H(+) = (R)-4'-phosphopantetheine + CO2 [RHEA:16793]
  (R)-4'-phosphopantothenate + L-cysteine + CTP = N-[(R)-4-phosphopantothenoyl]-L-cysteine + CMP + diphosphate + H(+) [RHEA:19397]
Step 4 of 5: pantetheine-phosphate adenylyltransferase (EC 2.7.7.3). Genes: coaD (MCB1EB_2110, A0A2Z6EXV1)
  (R)-4'-phosphopantetheine + ATP + H(+) = 3'-dephospho-CoA + diphosphate [RHEA:19801]
Step 5 of 5: dephospho-CoA kinase (EC 2.7.1.24). Genes: coaE (MCB1EB_0212, A0A2Z6ESK3)
  3'-dephospho-CoA + ATP = ADP + CoA + H(+) [RHEA:18245]
